MapMan bin: Protein biosynthesis > ribosome biogenesis > small ribosomal subunit (SSU) > SSU proteome > component RPS15
Species: Oryza alta
Database: MapMan bin assignment (PLAZA 5.0)
Identifier: 17.1.3.1.16
Parent bin: Protein biosynthesis > ribosome biogenesis > small ribosomal subunit (SSU) > SSU proteome

Genes assigned to this bin (3):
- GWHGAZTO027146
- GWHGAZTO042335
- GWHGAZTO077024
